Pathway: Carbon fixation pathways in prokaryotes - Marinitoga piezophila
KEGG pathway mpz00720
Organism: Marinitoga piezophila (Prokaryotes > Bacteria > Thermotogota > Marinitoga)
The steps and any description are KEGG's general ones. This genome's genes are matched to them by orthology.
Class: Metabolism > Energy metabolism

Phosphate acetyltransferase-acetate kinase pathway, acetyl-CoA => acetate (module M00579, complete in this genome)
1. Acetyl-CoA <=> Acetyl phosphate. Acetyl-CoA + Orthophosphate <=> CoA + Acetyl phosphate (R00230, EC 2.3.1.8). Catalysed by putative phosphotransacetylase: Marpi_0354.
2. Acetyl phosphate <=> Acetate. ATP + Acetate <=> ADP + Acetyl phosphate (R00315, EC 2.7.2.1). Catalysed by acetate kinase: Marpi_1351.

Further reactions
  (S)-Methylmalonyl-CoA => (R)-Methylmalonyl-CoA. (R)-Methylmalonyl-CoA <=> (S)-Methylmalonyl-CoA (R02765, EC 5.1.99.1). Catalysed by methylmalonyl-CoA/ethylmalonyl-CoA epimerase: Marpi_1859.
  (R)-Methylmalonyl-CoA <=> Succinyl-CoA (R00833, EC 5.4.99.2). Catalysed by methylmalonyl-CoA mutase, N-terminal domain: Marpi_1856; methylmalonyl-CoA mutase, C-terminal domain: Marpi_1857.
  Acetoacetyl-CoA => Acetyl-CoA. 2 Acetyl-CoA <=> CoA + Acetoacetyl-CoA (R00238, EC 2.3.1.9). Catalysed by acetyl-CoA C-acetyltransferase: Marpi_0485.
  Acetyl-CoA => Pyruvate. 2 Reduced ferredoxin + Acetyl-CoA + CO2 + 2 H+ <=> 2 Oxidized ferredoxin + Pyruvate + CoA (R01196, EC 1.2.7.1, 1.2.7.11). Catalysed by pyruvate ferredoxin oxidoreductase alpha subunit: Marpi_1566; pyruvate ferredoxin oxidoreductase beta subunit: Marpi_1567; pyruvate ferredoxin oxidoreductase delta subunit: Marpi_1565; pyruvate ferredoxin oxidoreductase gamma subunit: Marpi_1564; 2-oxoglutarate/2-oxoacid ferredoxin oxidoreductase subunit alpha: Marpi_0156, Marpi_1697; 2-oxoglutarate/2-oxoacid ferredoxin oxidoreductase subunit beta: Marpi_0157, Marpi_1577.
  Pyruvate => Phosphoenolpyruvate. ATP + Pyruvate + Orthophosphate <=> AMP + Phosphoenolpyruvate + Diphosphate (R00206, EC 2.7.9.1). Catalysed by pyruvate, orthophosphate dikinase: Marpi_0845.
  Succinate => Succinyl-CoA. ATP + Succinate + CoA <=> ADP + Orthophosphate + Succinyl-CoA (R00405, EC 6.2.1.5). Catalysed by succinyl-CoA synthetase alpha subunit: Marpi_1070; succinyl-CoA synthetase beta subunit: Marpi_1069.
  Succinyl-CoA => 2-Oxoglutarate. 2 Reduced ferredoxin + Succinyl-CoA + CO2 + 2 H+ <=> 2 Oxidized ferredoxin + 2-Oxoglutarate + CoA (R01197, EC 1.2.7.11, 1.2.7.3). Catalysed by 2-oxoglutarate/2-oxoacid ferredoxin oxidoreductase subunit alpha: Marpi_0156, Marpi_1697; 2-oxoglutarate/2-oxoacid ferredoxin oxidoreductase subunit beta: Marpi_0157, Marpi_1577; 2-oxoglutarate ferredoxin oxidoreductase subunit delta: Marpi_0155, Marpi_1696; 2-oxoglutarate ferredoxin oxidoreductase subunit gamma: Marpi_0158, Marpi_1576.
  2-Oxoglutarate => Isocitrate. Isocitrate + NADP+ <=> 2-Oxoglutarate + CO2 + NADPH + H+ (R00267, EC 1.1.1.42). Catalysed by isocitrate dehydrogenase: Marpi_1971.
  Formate + Tetrahydrofolate => 10-Formyltetrahydrofolate. Tetrahydrofolate + Formate + ATP <=> ADP + Orthophosphate + 10-Formyltetrahydrofolate (R00943, EC 6.3.4.3). Catalysed by formate--tetrahydrofolate ligase: Marpi_2021.
  10-Formyltetrahydrofolate => 5,10-Methenyltetrahydrofolate. 5,10-Methenyltetrahydrofolate + H2O <=> 10-Formyltetrahydrofolate + H+ (R01655, EC 3.5.4.9). Catalysed by methylenetetrahydrofolate dehydrogenase (NADP+) / methenyltetrahydrofolate cyclohydrolase: Marpi_1096, Marpi_2020.
  5,10-Methenyltetrahydrofolate => 5,10-Methylenetetrahydrofolate. 5,10-Methylenetetrahydrofolate + NADP+ <=> 5,10-Methenyltetrahydrofolate + NADPH (R01220, EC 1.5.1.5). Catalysed by methylenetetrahydrofolate dehydrogenase (NADP+) / methenyltetrahydrofolate cyclohydrolase: Marpi_1096, Marpi_2020.

Modules complete in this genome
  Phosphate acetyltransferase-acetate kinase pathway, acetyl-CoA => acetate (M00579)
